Organism: Actinomyces massiliensis F0489. Proteins placed by automatic annotation (unreviewed entries).

Sub-pathway: phenylpyruvate from prephenate
Step 1 of 1: prephenate dehydratase (EC 4.2.1.51). Genes: pheA (HMPREF1318_1042, J1HE25)
  prephenate + H(+) = 3-phenylpyruvate + CO2 + H2O [RHEA:21648]

Pathway: L-phenylalanine biosynthesis (amino-acid biosynthesis) in Actinomyces massiliensis F0489.
